One subsystem of EMBL GEMs Pseudooceanicola flagellatus CGMCC 1 12644, a genome-scale metabolic model of Pseudooceanicola flagellatus CGMCC 1 12644: 10 reactions and 10 genes.
The model file names no subsystems; reactions are grouped by the subsystem or pathway that their identifiers have in BiGG, VMH, KEGG or MetaCyc, so a group may be only a fragment of its pathway.

1. 4 hydroxybenzoate NADPHoxygen oxidoreductase  3 hydroxylating, EC 1.14.13.33
   4-Hydroxybenzoate + H+ + NADPH + O2 => H2O + NADP+ + 3,4-Dihydroxybenzoate  (cytosol)
   Genes: WP_084350774.1

2. Protocatechuate 3 4 dioxygenase, EC 1.13.11.3
   O2 + 3,4-Dihydroxybenzoate => 2 H+ + Cis,cis-Butadiene-1,2,4-tricarboxylate  (cytosol)
   Genes: WP_084350776.1 and WP_084350779.1

3. MUCCY kt, EC 5.5.1.2
   H+ + Cis,cis-Butadiene-1,2,4-tricarboxylate => 4-Carboxymuconolactone  (cytosol)
   Genes: WP_084353808.1

4. 4CMLCL kt, EC 4.1.1.44
   H+ + 4-Carboxymuconolactone => CO2 + 5-Oxo-4,5-dihydrofuran-2-acetate  (cytosol)
   Genes: WP_084351158.1

5. 3-oxoadipate enol-lactone hydrolase, EC 3.1.1.24
   H2O + 5-Oxo-4,5-dihydrofuran-2-acetate => H+ + 3-Oxoadipate  (cytosol)
   Genes: WP_084353806.1 or WP_084353883.1

6. 3-oxoadipate CoA-transferase, EC 2.8.3.6
   Succinyl-CoA + 3-Oxoadipate => 3-Oxoadipyl-CoA + Succinate  (cytosol)

7. Feruloyl coenzyme A synthetase  AMP forming, EC 6.2.1.34
   ATP + CoA + Ferulate => AMP + Diphosphate + Feruloyl-CoA  (cytosol)
   Genes: WP_084354444.1

8. Enoyl coa hydratasealdolase, EC 4.1.2.41
   H2O + Feruloyl-CoA => Acetyl-CoA + Vanillin  (cytosol)

9. VanillinNAD oxidoreductase, EC 1.2.1.67
   H2O + NAD+ + Vanillin => 2 H+ + NADH + Vanillate  (cytosol)

10. Vanillateoxygen oxidoreductase  demethylating, EC 1.14.13.82
   H+ + NADH + O2 + Vanillate => Formaldehyde + H2O + NAD+ + 3,4-Dihydroxybenzoate  (cytosol)
   Genes: WP_084350130.1 and WP_084354092.1

Genes: WP_084351158.1, WP_084350774.1, WP_084354444.1, WP_084353808.1, WP_084353806.1, WP_084353883.1, WP_084350776.1, WP_084350779.1, WP_084350130.1, WP_084354092.1

Subsystem: Aromatic Compounds Degradation, B Ketoadipate pathway